Pathway: Leukocyte transendothelial migration - Camelus bactrianus (Bactrian camel)
KEGG pathway cbai04670
Organism: Camelus bactrianus (Bactrian camel) (Eukaryotes > Animals > Mammals > Artiodactyla)
Projected from a reference pathway through KEGG orthologs, so not all of it need apply to this organism.
Class: Organismal Systems > Immune system

[Interactions and regulation (reference wiring, genes placed by orthology)]
- RAPGEF4/RAPGEF3 activates the complex of RAP1A/RAP1B + RASSF5.
- The complex of RAP1A/RAP1B + RASSF5 activates the complex of ITGB1 + ITGA4, the complex of ITGAL + ITGB2 and the complex of ITGAM + ITGB2.
- The complex of ITGAL + ITGB2 activates VAV3/VAV2/VAV1.
- The complex of ITGAL + ITGB2 acts indirectly on PTK2B.
- VAV3/VAV2/VAV1 activates RHOA.
- RHOA activates ROCK1/ROCK2.
- ROCK1/ROCK2 activates MYL2 group (MYL2, MYL5, MYL7, MYL9, MYL10, MYL12B, MYL11, 105071412 [MYL12]).
- PTK2B acts indirectly on VAV3/VAV2/VAV1.
- VAV3/VAV2/VAV1 activates RAC2, CDC42 and RAC1.
- JAM3 binds the complex of ITGB2 + ITGAM.
- F11R binds the complex of ITGB2 + ITGAL.
- VCAM1 binds the complex of ITGB1 + ITGA4 and MSN/EZR.
- VCAM1 acts indirectly on PIK3CA group (PIK3CA, PIK3CB, PIK3CD, PIK3R1, PIK3R3, PIK3R2).
- MSN/EZR acts indirectly on ACTG1 group (ACTG1, ACTB, 105064948 [ACTB_G1], 105075564 [ACTB_G1], 105077743 [ACTB_G1], 105080786 [ACTB_G1]).
- PIK3CA group acts indirectly on RAC1.
- RAC1 activates the complex of CYBB + CYBA + NCF2 + NCF1 + NCF4.
- MSN/EZR binds ICAM1.
- ICAM1 binds the complex of ITGAL + ITGB2.
- ICAM1 activates PLCG1/PLCG2.
- ICAM1 acts indirectly on RHOA.
- RHOA acts indirectly on PTK2, PXN and BCAR1.
- ROCK1/ROCK2 activates MYL2 group by phosphorylation.
- MYL2 group activates ACTG1 group.
- ACTG1 group binds CTNNA3/CTNNA2/CTNNA1.
- CTNNA3/CTNNA2/CTNNA1 binds CTNNB1.
- THY1 binds the complex of ITGAM + ITGB2.
- THY1 inhibits ARHGAP35/ARHGAP5.
- ARHGAP35/ARHGAP5 inhibits RHOA.
- CXCL12 binds CXCR4.
- CXCR4 binds GNAI1/GNAI3/GNAI2.
- CXCR4 acts indirectly on PTK2B.
- GNAI1/GNAI3/GNAI2 activates PIK3CA group.
- PIK3CA group activates ITK/TXK.
- ITK/TXK activates VAV3/VAV2/VAV1.
- JAM2 binds the complex of ITGB1 + ITGA4.
- CD99L2/CD99 binds CD99L2/CD99.
- PECAM1 binds CTNNB1.
- PECAM1 dissociates from PECAM1.
- PRKCA/PRKCB/PRKCG acts indirectly on PTK2, PXN and BCAR1.
- RAP1A/RAP1B inhibits RHOA and SIPA1.
- RAP1A/RAP1B binds AFDN.
- CLDN2 group (CLDN2, CLDN6, CLDN9, CLDN11, CLDN18, CLDN15, CLDN23, CLDN24, CLDN22, CLDN25, CLDN14, CLDN8, CLDN17, CLDN5, CLDN1, CLDN16, CLDN12, CLDN10, CLDN19, CLDN20, CLDN7, CLDN3, CLDN4, OCLN, ESAM, 105064524 [CLDN], 105064530 [CLDN]) binds CLDN2 group.
- CDH5 binds CTNND1 and CTNNB1.
- CDH5 dissociates from CDH5.

[Genes]
- PIK3CA (105063312): LOW QUALITY PROTEIN: phosphatidylinositol 4,5-bisphosphate 3-kinase catalytic subunit alpha isoform [K00922; EC 2.7.1.153]
- PIK3CB (105066839): LOW QUALITY PROTEIN: phosphatidylinositol 4,5-bisphosphate 3-kinase catalytic subunit beta isoform [K00922; EC 2.7.1.153]
- PIK3CD (105071167): LOW QUALITY PROTEIN: phosphatidylinositol 4,5-bisphosphate 3-kinase catalytic subunit delta isoform [K00922; EC 2.7.1.153]
- PLCG1 (105071939): 1-phosphatidylinositol 4,5-bisphosphate phosphodiesterase gamma-1 [K01116; EC 3.1.4.11]
- MMP2 (105075731): 72 kDa type IV collagenase [K01398; EC 3.4.24.24]
- MMP9 (105071885): matrix metalloproteinase-9 [K01403; EC 3.4.24.35]
- CTNNB1 (105061760): catenin beta-1 [K02105]
- PIK3R1 (105064416): phosphatidylinositol 3-kinase regulatory subunit alpha [K02649]
- PIK3R3 (105065663): phosphatidylinositol 3-kinase regulatory subunit gamma [K02649]
- PIK3R2 (105082679): phosphatidylinositol 3-kinase regulatory subunit beta [K02649]
- PRKCA (105063941): protein kinase C alpha type [K02677; EC 2.7.11.13]
- CXCR4 (105083390): C-X-C chemokine receptor type 4 [K04189]
- RAPGEF4 (105073438): rap guanine nucleotide exchange factor 4 isoform X1 [K04351]
- RAP1A (105063692): ras-related protein Rap-1A [K04353]
- RAC1 (105077365): ras-related C3 botulinum toxin substrate 1 [K04392]
- CDC42 (105070875): cell division control protein 42 homolog isoform X1 [K04393]
- MAPK13 (105064175): mitogen-activated protein kinase 13 [K04441; EC 2.7.11.24]
- MAPK14 (105064176): mitogen-activated protein kinase 14 isoform X1 [K04441; EC 2.7.11.24]
- MAPK12 (105070806): mitogen-activated protein kinase 12 isoform X1 [K04441; EC 2.7.11.24]
- MAPK11 (105070807): mitogen-activated protein kinase 11 [K04441; EC 2.7.11.24]
- RHOA (105080261): transforming protein RhoA [K04513]
- ROCK1 (105071393): rho-associated protein kinase 1 isoform X1 [K04514; EC 2.7.11.39]
- GNAI1 (105062385): guanine nucleotide-binding protein G(i) subunit alpha-1 [K04630]
- GNAI3 (105063651): guanine nucleotide-binding protein G(k) subunit alpha [K04630]
- GNAI2 (105080234): guanine nucleotide-binding protein G(i) subunit alpha-2 [K04630]
- CTNND1 (105066927): catenin (cadherin-associated protein), delta 1 [K05690]
- CTNNA3 (105071285): catenin alpha-3 [K05691]
- CTNNA2 (105076999): catenin alpha-2 [K05691]
- CTNNA1 (105082174): catenin alpha-1 [K05691]
- 105064948: actin, cytoplasmic 1-like [K05692]
- ACTG1 (105065567): actin, cytoplasmic 2 [K05692]
- 105075564: actin, cytoplasmic 1-like [K05692]
- ACTB (105077471): actin, cytoplasmic 1 [K05692]
- 105077743: actin, cytoplasmic 1-like [K05692]
- 105080786: actin, clone 302-like isoform X1 [K05692]
- ACTN1 (105074703): alpha-actinin-1 isoform X1 [K05699]
- ACTN4 (105075551): alpha-actinin-4 isoform X1 [K05699]
- VCL (105075358): vinculin [K05700]
- AFDN (105077655): afadin [K05702]
- ITGAL (105082804): integrin alpha-L isoform X1 [K05718]
- ITGB1 (105072468): integrin beta-1 [K05719]
- PTK2 (105074777): focal adhesion kinase 1 [K05725; EC 2.7.10.2]
- BCAR1 (105078652): LOW QUALITY PROTEIN: breast cancer anti-estrogen resistance protein 1 [K05726]
- VAV3 (105061708): guanine nucleotide exchange factor VAV [K05730]
- VAV2 (105068613): guanine nucleotide exchange factor VAV [K05730]
- VAV1 (105078399): guanine nucleotide exchange factor VAV [K05730]
- ARHGAP35 (105062555): rho GTPase-activating protein 35 [K05732]
- PXN (105080562): paxillin [K05760]
- MSN (105083720): moesin [K05763]
- PLCG2 (105078942): 1-phosphatidylinositol 4,5-bisphosphate phosphodiesterase gamma-2 isoform X1 [K05859; EC 3.1.4.11]
- PTK2B (105063850): protein-tyrosine kinase 2-beta isoform X1 [K05871; EC 2.7.10.2]
- CLDN2 (105061983): claudin-2 [K06087]
- 105064524: uncharacterized protein LOC105064524 [K06087]
- 105064530: putative claudin-25 [K06087]
- CLDN6 (105064825): claudin-6 isoform X1 [K06087]
- CLDN9 (105064826): claudin-9 [K06087]
- CLDN11 (105066691): claudin-11 [K06087]
- CLDN18 (105066851): claudin-18 isoform X1 [K06087]
- CLDN15 (105067246): claudin-15 [K06087]
- CLDN23 (105067641): claudin-23 [K06087]
- CLDN24 (105067695): putative claudin-24 [K06087]
- CLDN22 (105067696): claudin-22 [K06087]
- CLDN25 (105067861): putative claudin-25 [K06087]
- CLDN14 (105070202): claudin-14 [K06087]
- CLDN8 (105070264): claudin-8 [K06087]
- CLDN17 (105070265): claudin-17 [K06087]
- CLDN5 (105070542): claudin-5 [K06087]
- CLDN1 (105072353): claudin-1 [K06087]
- CLDN16 (105072354): claudin-16 [K06087]
- CLDN12 (105072497): claudin-12 [K06087]
- CLDN10 (105072673): claudin-10 isoform X1 [K06087]
- CLDN19 (105072737): claudin-19 [K06087]
- CLDN20 (105077342): claudin-20 [K06087]
- CLDN7 (105077486): claudin-7 [K06087]
- CLDN3 (105082730): claudin-3 [K06087]
- CLDN4 (105082731): claudin-4 [K06087]
- OCLN (105064403): occludin [K06088]
- F11R (105069533): junctional adhesion molecule A [K06089]
- VASP (105062521): vasodilator-stimulated phosphoprotein [K06274]
- ITGAM (105082773): integrin alpha-M [K06461]
- ITGB2 (105078000): integrin beta-2 [K06464]
- PECAM1 (105063957): platelet endothelial cell adhesion molecule [K06471]
- ITGA4 (105072984): integrin alpha-4 [K06483]
- ICAM1 (105068375): intercellular adhesion molecule 1 [K06490]
- THY1 (105067776): thy-1 membrane glycoprotein [K06514]
- CD99L2 (105070241): CD99 antigen-like protein 2 [K06520]
- CD99 (105079518): CD99 antigen [K06520]
- VCAM1 (105065360): vascular cell adhesion protein 1 [K06527]
- CDH5 (105074792): LOW QUALITY PROTEIN: cadherin-5 [K06533]
- JAM2 (105070283): junctional adhesion molecule B [K06735]
- JAM3 (105065395): junctional adhesion molecule 3 [K06785]
- ESAM (105074161): endothelial cell adhesion molecule [K06787]
- 105071204: tyrosine-protein phosphatase non-receptor type 6-like [K07293; EC 3.1.3.48]
- PTPN11 (105080590): tyrosine-protein phosphatase non-receptor type 11 isoform X1 [K07293; EC 3.1.3.48]
- ITK (105080927): tyrosine-protein kinase ITK/TSK [K07363; EC 2.7.10.2]
- RAP1B (105081341): ras-related protein Rap-1b [K07836]
- RAC2 (105073153): ras-related C3 botulinum toxin substrate 2 [K07860]
- RHOH (105074941): rho-related GTP-binding protein RhoH [K07873]
- EZR (105077358): ezrin [K08007]
- CYBA (105079445): cytochrome b-245 light chain [K08009]
- NCF2 (105068954): neutrophil cytosol factor 2 [K08010]
- NCF1 (105082742): neutrophil cytosol factor 1 [K08011]
- NCF4 (105073164): neutrophil cytosol factor 4 [K08012]
- SIPA1 (105070718): signal-induced proliferation-associated gene 1 [K08013]
- RAPGEF3 (105076166): rap guanine nucleotide exchange factor 3 isoform X1 [K08014]
- RASSF5 (105075431): ras association domain-containing protein 5 [K08015]
- TXK (105074909): tyrosine-protein kinase TXK [K08016; EC 2.7.10.2]
- CXCL12 (105078516): stromal cell-derived factor 1 isoform X1 [K10031]
- MYL2 (105080603): myosin regulatory light chain 2, ventricular/cardiac muscle isoform [K10351]
- MYL5 (105072504): myosin light chain 5 [K12753]
- MYL7 (105080540): myosin regulatory light chain 7 [K12754]
- MYL9 (105073508): myosin regulatory light polypeptide 9 [K12755]
- MYL10 (105067251): myosin regulatory light chain 10 [K12756]
- 105071412: myosin regulatory light chain 12 [K12757]
- MYL12B (105071413): myosin regulatory light chain 12 [K12757]
- MYL11 (105082811): fast skeletal myosin light chain 2 [K12758]
- ARHGAP5 (105075244): rho GTPase-activating protein 5 isoform X1 [K13709]
- ROCK2 (105076019): rho-associated protein kinase 2 isoform X1 [K17388; EC 2.7.11.39]
- PRKCB (105073669): LOW QUALITY PROTEIN: protein kinase C beta type [K19662; EC 2.7.11.13]
- PRKCG (105074322): protein kinase C gamma type [K19663; EC 2.7.11.13]
- CYBB (105072514): cytochrome b-245 heavy chain [K21421; EC 1.-.-.-]
